A KEGG organism pathway
Organism: Rathayibacter iranicus (Prokaryotes > Bacteria > Actinomycetota > Rathayibacter)
Projected from a reference pathway through KEGG orthologs, so not all of it need apply to this organism.

Genes:
  C7V51_08245: 5-formyltetrahydrofolate cyclo-ligase [K01934; EC 6.3.3.2]
  C7V51_02930: dihydrofolate reductase [K00287; EC 1.5.1.3]
  C7V51_08800: serine hydroxymethyltransferase [K00600; EC 2.1.2.1]
  C7V51_06480: homocysteine S-methyltransferase [K00547; EC 2.1.1.10]

The pathway described above: Folate transport and metabolism - Rathayibacter iranicus
KEGG pathway ria04981
Class: Organismal Systems > Digestive system
